# Coenzyme metabolism > chlorophyll metabolism > chlorophyll catabolism > PAO-phyllobilin pathway > red chlorophyll catabolite reductase (RCCR)

Organism: Solanum lycopersicum
Source: MapMan bin assignment (PLAZA 5.0)

Genes assigned to this bin (1):
- LOC778267 (red chlorophyll catabolite reductase, chloroplastic)

Identifier: 7.13.2.5.4
Parent bin: Coenzyme metabolism > chlorophyll metabolism > chlorophyll catabolism > PAO-phyllobilin pathway
